Threonine biosynthesis in Spongiibacter IMCC21906

Genome GCF_001010805.1 (Gammaproteobacteria); 2 of 3 orthologous groups present.

- SrkA, Homoserine kinase (COG2334; EC 2.7.1.39): IMCC21906_RS07940 (WP_047011721.1, 547 aa), IMCC21906_RS13930 (WP_047012677.1, 330 aa)
  L-homoserine + ATP = O-phospho-L-homoserine + ADP + H(+)
- ThrC, Threonine synthase (COG0498; EC 4.2.3.1): IMCC21906_RS09215 (WP_047011924.1, 465 aa)
  O-phospho-L-homoserine + H2O = L-threonine + phosphate
Not found in this genome: ThrB (COG0083)
